Pyridoxine 5'-phosphate biosynthesis in Allocoleopsis franciscana PCC 7113

Class: Cofactor biosynthesis. Proteins placed by automatic annotation (unreviewed entries).

Sub-pathway: pyridoxine 5'-phosphate from D-erythrose 4-phosphate
Step 4 of 5: 4-hydroxythreonine-4-phosphate dehydrogenase (EC 1.1.1.262). Genes: pdxA (Mic7113_5659, K9WP18)
  4-(phosphooxy)-L-threonine + NAD(+) = 3-amino-2-oxopropyl phosphate + CO2 + NADH [RHEA:32275]
Step 5 of 5: pyridoxine 5'-phosphate synthase (EC 2.6.99.2). Genes: pdxJ (Mic7113_3205, K9WGN2)
  3-amino-2-oxopropyl phosphate + 1-deoxy-D-xylulose 5-phosphate = pyridoxine 5'-phosphate + phosphate + 2 H2O + H(+) [RHEA:15265]
